Carbohydrate-active enzymes of one genome, by CAZy family (locus or protein name [GenBank protein]).
Glycoside Hydrolases (GH) in 64 proteins; GlycosylTransferases (GT) in 238 proteins; Polysaccharide Lyases (PL) in 2 proteins; Carbohydrate Esterases (CE) in 12 proteins; Carbohydrate-Binding Modules (CBM) in 19 proteins

GH1 (2): NIES4071_55440 [BAZ13704.1]; NIES4071_41000 [BAZ12270.1]
GH2 (2): NIES4071_55260 [BAZ13686.1]; NIES4071_23890 [BAZ10566.1]
GH3 (1): NIES4071_71810 [BAZ15309.1]
GH5 (1): NIES4071_51460 [BAZ13307.1]
GH5+CBM2 (2): NIES4071_47850 [BAZ12951.1]; NIES4071_04830 [BAZ08678.1]
GH8 (1): NIES4071_47950 [BAZ12961.1]
GH10 (1): NIES4071_01900 [BAZ08385.1]
GH13 (5): NIES4071_11320 [BAZ09324.1]; NIES4071_92690 [BAZ17391.1]; NIES4071_05350 [BAZ08729.1]; NIES4071_09350 [BAZ09129.1]; NIES4071_44550 [BAZ12623.1]
GH15 (1): NIES4071_08550 [BAZ09049.1]
GH18+CE4+GT2 (1): NIES4071_93310 [BAZ17452.1]
GH23 (1): NIES4071_59810 [BAZ14141.1]
GH24 (1): NIES4071_36940 [BAZ11868.1]
GH25 (3): NIES4071_44030 [BAZ12572.1]; NIES4071_43660 (fragment) [BAZ12535.1]; NIES4071_43670 (fragment) [BAZ12536.1]
GH29 (1): NIES4071_87780 [BAZ16900.1]
GH31 (1): NIES4071_65860 [BAZ14742.1]
GH31+CBM20 (1): NIES4071_42930 [BAZ12462.1]
GH32 (1): NIES4071_26960 (SacC) [BAZ10872.1]
GH37 (1): NIES4071_58590 [BAZ14019.1]
GH38 (1): NIES4071_60460 [BAZ14206.1]
GH57 (3): NIES4071_93420 [BAZ17463.1]; NIES4071_62920 [BAZ14448.1]; NIES4071_16430 [BAZ09830.1]
GH65 (2): NIES4071_88050 [BAZ16927.1]; NIES4071_73480 [BAZ15476.1]
GH74 (1): NIES4071_99540 (Xgha_2) [BAZ18072.1]
GH77 (1): NIES4071_80610 [BAZ16186.1]
GH100 (4): NIES4071_34900 [BAZ11664.1]; NIES4071_90780 [BAZ17200.1]; NIES4071_69720 [BAZ15102.1]; NIES4071_08770 [BAZ09071.1]
GH102 (2): NIES4071_91720 [BAZ17294.1]; NIES4071_77460 [BAZ15873.1]
GH104 (3): NIES4071_28250 [BAZ11001.1]; NIES4071_103340 [BAZ18449.1]; NIES4071_06860 [BAZ08880.1]
GH116 (1): NIES4071_47990 [BAZ12965.1]
GH133 (2): NIES4071_11580 [BAZ09350.1]; NIES4071_97870 [BAZ17906.1]
GH176 (3): NIES4071_21250 [BAZ10310.1]; NIES4071_72300 [BAZ15358.1]; NIES4071_02590 [BAZ08454.1]
GHnc (7): NIES4071_35040 [BAZ11678.1]; NIES4071_68000 [BAZ14930.1]; NIES4071_90530 [BAZ17175.1]; NIES4071_29050 [BAZ11080.1]; NIES4071_37930 [BAZ11965.1]; NIES4071_93300 [BAZ17451.1]; NIES4071_08930 [BAZ09087.1]
GT1 (16): NIES4071_40270 [BAZ12199.1]; NIES4071_105480 (fragment) [BAZ18663.1]; NIES4071_15350 (fragment) [BAZ09725.1]; NIES4071_49250 (fragment) [BAZ13090.1]; NIES4071_25290 [BAZ10706.1]; NIES4071_75370 [BAZ15665.1]; NIES4071_30110 [BAZ11185.1]; NIES4071_01300 [BAZ08325.1]; NIES4071_25740 [BAZ10750.1]; NIES4071_25280 [BAZ10705.1]; NIES4071_13040 (fragment) [BAZ09496.1]; NIES4071_49280 (fragment) [BAZ13093.1]; NIES4071_43770 (fragment) [BAZ12546.1]; NIES4071_105470 (fragment) [BAZ18662.1]; NIES4071_15340 (fragment) [BAZ09724.1]; NIES4071_57340 [BAZ13894.1]
GT2 (96): NIES4071_15310 [BAZ09721.1]; NIES4071_35400 [BAZ11714.1]; NIES4071_76730 [BAZ15801.1]; NIES4071_81710 [BAZ16295.1]; NIES4071_88140 [BAZ16936.1]; NIES4071_48760 [BAZ13042.1]; NIES4071_19300 [BAZ10116.1]; NIES4071_19370 [BAZ10123.1]; NIES4071_67310 [BAZ14861.1]; NIES4071_82460 [BAZ16370.1]; NIES4071_35390 [BAZ11713.1]; NIES4071_99370 [BAZ18055.1]; NIES4071_51440 [BAZ13305.1]; NIES4071_35420 [BAZ11716.1]; NIES4071_14980 [BAZ09688.1]; NIES4071_67460 [BAZ14876.1]; NIES4071_27250 [BAZ10901.1]; NIES4071_38220 [BAZ11994.1]; NIES4071_09490 [BAZ09143.1]; NIES4071_08500 [BAZ09044.1]; NIES4071_14950 [BAZ09685.1]; NIES4071_90470 [BAZ17169.1]; NIES4071_77630 [BAZ15890.1]; NIES4071_29130 [BAZ11088.1]; NIES4071_51420 [BAZ13303.1]; NIES4071_66140 [BAZ14770.1]; NIES4071_97090 [BAZ17829.1]; NIES4071_19280 [BAZ10114.1]; NIES4071_75160 [BAZ15644.1]; NIES4071_20440 [BAZ10229.1]; NIES4071_59600 [BAZ14120.1]; NIES4071_44670 (fragment) [BAZ12635.1]; NIES4071_84200 [BAZ16543.1]; NIES4071_08490 [BAZ09043.1]; NIES4071_98510 [BAZ17970.1]; NIES4071_12370 [BAZ09429.1]; NIES4071_87980 [BAZ16920.1]; NIES4071_17290 [BAZ09915.1]; NIES4071_67450 [BAZ14875.1]; NIES4071_108530 [BAZ18968.1]; NIES4071_53790 [BAZ13540.1]; NIES4071_71540 [BAZ15282.1]; NIES4071_99070 [BAZ18025.1]; NIES4071_60520 [BAZ14212.1]; NIES4071_95900 [BAZ17710.1]; NIES4071_17210 [BAZ09907.1]; NIES4071_17240 [BAZ09910.1]; NIES4071_44640 (fragment) [BAZ12632.1]; NIES4071_01960 [BAZ08391.1]; NIES4071_19320 [BAZ10118.1]; NIES4071_92970 (fragment) [BAZ17419.1]; NIES4071_75150 [BAZ15643.1]; NIES4071_91930 [BAZ17315.1]; NIES4071_67470 [BAZ14877.1]; NIES4071_19290 [BAZ10115.1]; NIES4071_92040 [BAZ17326.1]; NIES4071_20420 [BAZ10227.1]; NIES4071_51450 [BAZ13306.1]; NIES4071_29140 [BAZ11089.1]; NIES4071_20180 [BAZ10204.1]; NIES4071_08960 [BAZ09090.1]; NIES4071_84430 [BAZ16566.1]; NIES4071_01980 [BAZ08393.1]; NIES4071_11450 (fragment) [BAZ09337.1]; NIES4071_19350 [BAZ10121.1]; NIES4071_15400 [BAZ09730.1]; NIES4071_20510 [BAZ10236.1]; NIES4071_20500 [BAZ10235.1]; NIES4071_15390 [BAZ09729.1]; NIES4071_74980 [BAZ15626.1]; NIES4071_70200 [BAZ15148.1]; NIES4071_84080 [BAZ16531.1]; NIES4071_25230 [BAZ10700.1]; NIES4071_40560 [BAZ12227.1]; NIES4071_32770 [BAZ11451.1]; NIES4071_27260 [BAZ10902.1]; NIES4071_91940 [BAZ17316.1]; NIES4071_08460 [BAZ09040.1]; NIES4071_19310 [BAZ10117.1]; NIES4071_31320 [BAZ11306.1]; NIES4071_74990 [BAZ15627.1]; NIES4071_15300 [BAZ09720.1]; NIES4071_29150 [BAZ11090.1]; NIES4071_84420 [BAZ16565.1]; NIES4071_15380 [BAZ09728.1]; NIES4071_17230 [BAZ09909.1]; NIES4071_46510 [BAZ12817.1]; NIES4071_51500 [BAZ13311.1]; NIES4071_51490 [BAZ13310.1]; NIES4071_98570 [BAZ17976.1]; NIES4071_08510 [BAZ09045.1]; NIES4071_83990 [BAZ16522.1]; NIES4071_73780 [BAZ15506.1]; NIES4071_94680 [BAZ17588.1]; NIES4071_82200 [BAZ16344.1]; NIES4071_47970 [BAZ12963.1]
GT2+GT4 (1): NIES4071_98520 [BAZ17971.1]
GT4 (82): NIES4071_50360 [BAZ13197.1]; NIES4071_46650 (fragment) [BAZ12831.1]; NIES4071_84040 [BAZ16527.1]; NIES4071_29070 [BAZ11082.1]; NIES4071_19270 [BAZ10113.1]; NIES4071_87950 [BAZ16917.1]; NIES4071_20380 [BAZ10223.1]; NIES4071_51430 [BAZ13304.1]; NIES4071_19230 [BAZ10109.1]; NIES4071_29090 [BAZ11084.1]; NIES4071_91900 [BAZ17312.1]; NIES4071_17220 [BAZ09908.1]; NIES4071_88060 [BAZ16928.1]; NIES4071_42690 (SpS) [BAZ12438.1]; NIES4071_29040 [BAZ11079.1]; NIES4071_23950 [BAZ10572.1]; NIES4071_46520 [BAZ12818.1]; NIES4071_56120 [BAZ13772.1]; NIES4071_99060 [BAZ18024.1]; NIES4071_55450 [BAZ13705.1]; NIES4071_12360 [BAZ09428.1]; NIES4071_40460 [BAZ12217.1]; NIES4071_17330 [BAZ09919.1]; NIES4071_20450 [BAZ10230.1]; NIES4071_40150 [BAZ12187.1]; NIES4071_83980 [BAZ16521.1]; NIES4071_29080 [BAZ11083.1]; NIES4071_25250 [BAZ10702.1]; NIES4071_30340 [BAZ11208.1]; NIES4071_72290 [BAZ15357.1]; NIES4071_46560 [BAZ12822.1]; NIES4071_81700 [BAZ16294.1]; NIES4071_44680 [BAZ12636.1]; NIES4071_81770 [BAZ16301.1]; NIES4071_84030 [BAZ16526.1]; NIES4071_86480 [BAZ16770.1]; NIES4071_29100 [BAZ11085.1]; NIES4071_90490 [BAZ17171.1]; NIES4071_57010 [BAZ13861.1]; NIES4071_82250 [BAZ16349.1]; NIES4071_42590 [BAZ12428.1]; NIES4071_02010 [BAZ08396.1]; NIES4071_25240 [BAZ10701.1]; NIES4071_19420 [BAZ10128.1]; NIES4071_20390 [BAZ10224.1]; NIES4071_20530 [BAZ10238.1]; NIES4071_50380 [BAZ13199.1]; NIES4071_51470 [BAZ13308.1]; NIES4071_33690 [BAZ11543.1]; NIES4071_43310 [BAZ12500.1]; NIES4071_14970 [BAZ09687.1]; NIES4071_12270 [BAZ09419.1]; NIES4071_90500 [BAZ17172.1]; NIES4071_97100 [BAZ17830.1]; NIES4071_15280 [BAZ09718.1]; NIES4071_19250 [BAZ10111.1]; NIES4071_46540 [BAZ12820.1]; NIES4071_20430 [BAZ10228.1]; NIES4071_12350 [BAZ09427.1]; NIES4071_84070 [BAZ16530.1]; NIES4071_19410 [BAZ10127.1]; NIES4071_89850 [BAZ17107.1]; NIES4071_46860 [BAZ12852.1]; NIES4071_38330 [BAZ12005.1]; NIES4071_19220 [BAZ10108.1]; NIES4071_38860 [BAZ12058.1]; NIES4071_15010 [BAZ09691.1]; NIES4071_16110 [BAZ09800.1]; NIES4071_29030 [BAZ11078.1]; NIES4071_20490 [BAZ10234.1]; NIES4071_09340 (SpsA) [BAZ09128.1]; NIES4071_78220 [BAZ15949.1]; NIES4071_91990 [BAZ17321.1]; NIES4071_67530 [BAZ14883.1]; NIES4071_94200 [BAZ17540.1]; NIES4071_27240 [BAZ10900.1]; NIES4071_08470 [BAZ09041.1]; NIES4071_72790 [BAZ15407.1]; NIES4071_29110 [BAZ11086.1]; NIES4071_63500 [BAZ14506.1]; NIES4071_15290 [BAZ09719.1]; NIES4071_76810 [BAZ15809.1]
GT4+GT4 (1): NIES4071_17300 [BAZ09916.1]
GT5 (2): NIES4071_11240 (Glga_1) [BAZ09316.1]; NIES4071_75760 (Glga_2) [BAZ15704.1]
GT8 (3): NIES4071_88010 [BAZ16923.1]; NIES4071_97070 [BAZ17827.1]; NIES4071_97060 [BAZ17826.1]
GT9 (1): NIES4071_78090 [BAZ15936.1]
GT14 (1): NIES4071_90460 [BAZ17168.1]
GT19 (1): NIES4071_86400 (LpxB) [BAZ16762.1]
GT21 (1): NIES4071_97190 [BAZ17839.1]
GT26 (8): NIES4071_40430 [BAZ12214.1]; NIES4071_84110 [BAZ16534.1]; NIES4071_51590 [BAZ13320.1]; NIES4071_15040 [BAZ09694.1]; NIES4071_90450 [BAZ17167.1]; NIES4071_91080 [BAZ17230.1]; NIES4071_01910 [BAZ08386.1]; NIES4071_28770 [BAZ11052.1]
GT28 (1): NIES4071_95270 [BAZ17647.1]
GT35 (1): NIES4071_47360 [BAZ12902.1]
GT39 (1): NIES4071_71470 [BAZ15275.1]
GT41 (3): NIES4071_84380 [BAZ16561.1]; NIES4071_76740 [BAZ15802.1]; NIES4071_74950 [BAZ15623.1]
GT51 (3): NIES4071_69680 [BAZ15098.1]; NIES4071_64620 [BAZ14618.1]; NIES4071_60900 [BAZ14250.1]
GT119 (2): NIES4071_69850 [BAZ15115.1]; NIES4071_55010 [BAZ13661.1]
GT121 (3): NIES4071_63980 [BAZ14554.1]; NIES4071_81330 [BAZ16257.1]; NIES4071_02210 [BAZ08416.1]
GT130 (1): NIES4071_27270 [BAZ10903.1]
GTnc (8): NIES4071_15020 [BAZ09692.1]; NIES4071_29010 [BAZ11076.1]; NIES4071_40450 [BAZ12216.1]; NIES4071_70730 [BAZ15201.1]; NIES4071_73800 [BAZ15508.1]; NIES4071_82260 [BAZ16350.1]; NIES4071_83950 [BAZ16518.1]; NIES4071_67980 [BAZ14928.1]
PL12 (1): NIES4071_29020 [BAZ11077.1]
PLnc (1): NIES4071_05220 [BAZ08717.1]
CE3 (1): NIES4071_02030 [BAZ08398.1]
CE4 (7): NIES4071_03070 [BAZ08502.1]; NIES4071_66830 [BAZ14814.1]; NIES4071_02330 [BAZ08428.1]; NIES4071_73820 [BAZ15510.1]; NIES4071_38230 [BAZ11995.1]; NIES4071_73830 [BAZ15511.1]; NIES4071_91780 [BAZ17300.1]
CE9 (1): NIES4071_50340 [BAZ13195.1]
CE11 (1): NIES4071_86430 [BAZ16765.1]
CE14 (1): NIES4071_30350 [BAZ11209.1]
CBM2 (1): NIES4071_96460 (CelD) [BAZ17766.1]
CBM13 (1): NIES4071_05370 [BAZ08731.1]
CBM20 (1): NIES4071_79290 [BAZ16054.1]
CBM48+GH13 (4): NIES4071_39260 [BAZ12098.1]; NIES4071_05520 [BAZ08746.1]; NIES4071_39220 [BAZ12094.1]; NIES4071_60300 (GlgB) [BAZ14190.1]
CBM50 (6): NIES4071_78040 [BAZ15931.1]; NIES4071_03900 [BAZ08585.1]; NIES4071_41910 [BAZ12360.1]; NIES4071_69640 [BAZ15094.1]; NIES4071_57530 [BAZ13913.1]; NIES4071_05640 [BAZ08758.1]
CBM50+GH19 (1): NIES4071_57540 [BAZ13914.1]
CBM50+GH19+CBM50 (1): NIES4071_105370 [BAZ18652.1]
CBM50+GH24 (1): NIES4071_88330 [BAZ16955.1]

The entry described above is Calothrix sp. NIES-4071.